Pathway: Cytoskeleton in muscle cells - Chenopodium quinoa (quinoa)
KEGG pathway cqi04820
Organism: Chenopodium quinoa (quinoa) (Eukaryotes > Plants > Eudicots > Goosefoot family)
Derived from the reference map by orthology, which does not show that the pathway is active here.
Only part of this genome's gene assignments is listed here.
Class: Cellular Processes > Cell motility

Genes:
  110698035: AMP deaminase-like isoform X1 [K01490; EC 3.5.4.6]
  110710857: AMP deaminase-like [K01490; EC 3.5.4.6]
  110713565: AMP deaminase-like isoform X1 [K01490; EC 3.5.4.6]
  110733927: AMP deaminase-like [K01490; EC 3.5.4.6]
  110683393: cytosolic enolase 3-like [K01689; EC 4.2.1.11]
  110688333: cytosolic enolase 3-like [K01689; EC 4.2.1.11]
  110709242: enolase [K01689; EC 4.2.1.11]
  110726083: enolase 1, chloroplastic-like [K01689; EC 4.2.1.11]
  110729395: enolase-like [K01689; EC 4.2.1.11]
  110682657: protein SAD1/UNC-84 domain protein 2-like [K19347]
  110737366: protein SAD1/UNC-84 domain protein 2-like [K19347]
